# beta-Lactam resistance - Rhizobium sullae
KEGG pathway rsul01501
Organism: Rhizobium sullae (Prokaryotes > Bacteria > Alphaproteobacteria > Rhizobium)
The steps and any description are KEGG's general ones. This genome's genes are matched to them by orthology.
Class: Human Diseases > Drug resistance: antimicrobial

[Interactions and regulation (reference wiring, genes placed by orthology)]
* Key: -> activation, -| inhibition, => induced expression, =| repressed expression, --- binding, -+- dissociation, ..> indirect effect, -/- lost interaction, ... state change.
* UDPMurNAc(oyl-L-Ala-D-gamma-Glu-L-Lys-D-Ala-D-Ala) -| N2599_02970 [ampR]
* N2599_02970 [ampR] =| N2599_02965 [ampC]
* nagZ -| N2599_02970 [ampR] (indirect effect)
* N2599_02965 [ampC] -| beta-Lactam antibiotics

[Genes]
* nagZ (N2599_09745): beta-N-acetylhexosaminidase [K01207; EC 3.2.1.52]
* N2599_02970: LysR family transcriptional regulator [K17850]
* N2599_02965: beta-lactamase [K01467; EC 3.5.2.6]
